UMP biosynthesis via de novo pathway in Scandinavium goeteborgense

Class: Pyrimidine metabolism. Proteins placed by automatic annotation (unreviewed entries).

Sub-pathway: (S)-dihydroorotate from bicarbonate
Step 1 of 3: carbamoyl-phosphate synthase (glutamine-hydrolyzing) (EC 6.3.5.5); glutaminase (EC 3.5.1.2). Genes: carA (EC847_104167, A0A4R6EL31)
  hydrogencarbonate + L-glutamine + 2 ATP + H2O = carbamoyl phosphate + L-glutamate + 2 ADP + phosphate + 2 H(+) [RHEA:18633]
  L-glutamine + H2O = L-glutamate + NH4(+) [RHEA:15889]
Step 1 of 3: carbamoyl-phosphate synthase (glutamine-hydrolyzing) (EC 6.3.5.5); carbamoyl-phosphate synthase (ammonia) (EC 6.3.4.16). Genes: carB (EC847_104168, A0A4R6EL56)
  hydrogencarbonate + L-glutamine + 2 ATP + H2O = carbamoyl phosphate + L-glutamate + 2 ADP + phosphate + 2 H(+) [RHEA:18633]
  hydrogencarbonate + NH4(+) + 2 ATP = carbamoyl phosphate + 2 ADP + phosphate + 2 H(+) [RHEA:18029]
Step 2 of 3: aspartate carbamoyltransferase (EC 2.1.3.2). Genes: pyrB (EC847_1354, A0A4R6DRM2)
  carbamoyl phosphate + L-aspartate = N-carbamoyl-L-aspartate + phosphate + H(+) [RHEA:20013]
Step 3 of 3: dihydroorotase (EC 3.5.2.3). Genes: pyrC (EC847_101496, A0A4R6EZZ2)
  (S)-dihydroorotate + H2O = N-carbamoyl-L-aspartate + H(+) [RHEA:24296]

Sub-pathway: orotate from (S)-dihydroorotate (quinone route)
Step 1 of 1: dihydroorotate dehydrogenase (quinone) (EC 1.3.5.2). Genes: pyrD (EC847_101577, A0A4R6EXW2)
  (S)-dihydroorotate + a quinone = orotate + a quinol [RHEA:30187]

Sub-pathway: UMP from orotate
Step 1 of 2: orotate phosphoribosyltransferase (EC 2.4.2.10). Genes: pyrE (EC847_10923, A0A4R6EI38)
  orotidine 5'-phosphate + diphosphate = orotate + 5-phospho-alpha-D-ribose 1-diphosphate [RHEA:10380]
Step 2 of 2: orotidine-5'-phosphate decarboxylase (EC 4.1.1.23). Genes: pyrF (EC847_101283, A0A4R6EZF8)
  orotidine 5'-phosphate + H(+) = UMP + CO2 [RHEA:11596]
